# RNA processing > RNA modification > mRNA methylation > N6-methyladenosine methylation reading

Organism: Digitaria exilis
Source: MapMan bin assignment (PLAZA 5.0)

RNA processing > RNA modification > mRNA methylation > N6-methyladenosine methylation reading > methylation reader (ECT) (20):
Dexi7A01G0018350, Dexi9A01G0046560, Dexi9A01G0008910, Dexi2B01G0003850, Dexi9A01G0005620, Dexi2A01G0004050, Dexi6A01G0021040, Dexi9B01G0008520, Dexi6A01G0007870, Dexi5B01G0023650, Dexi3B01G0008060, Dexi6B01G0020010, Dexi9B01G0045900, Dexi9B01G0005390, Dexi5A01G0015010, Dexi5B01G0015160, Dexi7B01G0019010, Dexi5A01G0023350, DexiUA01G0021180, Dexi6B01G0006580

Identifier: 16.5.8.2
Parent bin: RNA processing > RNA modification > mRNA methylation
Child terms with annotated genes: RNA processing > RNA modification > mRNA methylation > N6-methyladenosine methylation reading > methylation reader (ECT) (20)
